A KEGG organism pathway
Organism: Vigna angularis (adzuki bean) (Eukaryotes > Plants > Eudicots > Pea family)
Genes are placed on KEGG's reference pathway by orthology. The organism may not use every step.

## Reactions
  Pelargonidin => Pelargonidin 3-O-glucoside. Pelargonidin + UDP-glucose <=> Pelargonidin 3-O-glucoside + UDP (R06534, EC 2.4.1.115). Catalysed by anthocyanidin 3-O-glucosyltransferase: 108320291.
  Cyanidin => Cyanidin 3-O-glucoside. Cyanidin + UDP-glucose <=> Cyanidin 3-O-glucoside + UDP (R06535, EC 2.4.1.115). Catalysed by anthocyanidin 3-O-glucosyltransferase: 108320291.
  Delphinidin => Delphinidin 3-O-glucoside. Delphinidin + UDP-glucose <=> Delphinidin 3-O-glucoside + UDP (R06536, EC 2.4.1.115). Catalysed by anthocyanidin 3-O-glucosyltransferase: 108320291.

Name of this pathway: Anthocyanin biosynthesis - Vigna angularis (adzuki bean)
KEGG pathway var00942
Class: Metabolism > Biosynthesis of other secondary metabolites
